AMP biosynthesis via de novo pathway in Candidatus Hakubella thermalkaliphila

Class: Purine metabolism. Proteins placed by automatic annotation (unreviewed entries).

Sub-pathway: AMP from IMP
Step 1 of 2: adenylosuccinate synthase (EC 6.3.4.4). Genes: purA (HKBW3S34_00550, A0A6V8NFL6)
  IMP + L-aspartate + GTP = N(6)-(1,2-dicarboxyethyl)-AMP + GDP + phosphate + 2 H(+) [RHEA:15753]
Step 2 of 2: adenylosuccinate lyase (EC 4.3.2.2). Genes: HKBW3S34_00553 (A0A6V8NFG3)
  N(6)-(1,2-dicarboxyethyl)-AMP = fumarate + AMP [RHEA:16853]
  (2S)-2-[5-amino-1-(5-phospho-beta-D-ribosyl)imidazole-4-carboxamido]succinate = 5-amino-1-(5-phospho-beta-D-ribosyl)imidazole-4-carboxamide + fumarate [RHEA:23920]
